Pathway: Fc epsilon RI signaling pathway - Ictidomys tridecemlineatus (thirteen-lined ground squirrel)
KEGG pathway iti04664
Organism: Ictidomys tridecemlineatus (thirteen-lined ground squirrel) (Eukaryotes > Animals > Mammals > Rodents)
Derived from the reference map by orthology, which does not show that the pathway is active here.
Class: Organismal Systems > Immune system

## Interactions and regulation (reference wiring, genes placed by orthology)
Key: -> activation, -| inhibition, => induced expression, =| repressed expression, --- binding, -+- dissociation, ..> indirect effect, -/- lost interaction, ... state change.
Inpp5d -| Phosphatidylinositol-3,4,5-trisphosphate
Phosphatidylinositol-3,4,5-trisphosphate --- Plcg1/Plcg2
Plcg1/Plcg2 -> D-myo-Inositol 1,4,5-trisphosphate
Lyn -> Ms4a2; Fcer1g; Btk; Syk (phosphorylation)
Lyn -| Fyn
Btk -> Plcg1/Plcg2 (phosphorylation)
Fyn -> Gab2 (phosphorylation)
Gab2 -> Pik3cb group (Pik3cb, Pik3ca, Pik3cd, Pik3r1, Pik3r2, Pik3r3, 101962660 [PIK3CA_B_D], 101965906 [PIK3CA_B_D], 101968896 [PIK3CA_B_D])
Pik3cb group -> Pdpk1; Rac1/Rac2/Rac3
Pdpk1 -> Akt2/Akt1/Akt3
Rac1/Rac2/Rac3 -> Map2k4/Map2k7; Map2k3
Map2k3 -> Mapk11 group (Mapk11, Mapk12, Mapk13, Mapk14)
Map2k4/Map2k7 -> Mapk8/Mapk10/Mapk9
Syk -> Plcg1/Plcg2; Pik3cb group; Lcp2; Vav2/Vav1/Vav3; Lat (phosphorylation)
Syk -> Gab2
Syk --- Fcer1g
Lcp2 -> Plcg1/Plcg2; Vav2/Vav1/Vav3
Vav2/Vav1/Vav3 -> Rac1/Rac2/Rac3
Lat -> Grb2
Grb2 -> Sos1/Sos2
Sos1/Sos2 -> Hras/Kras/Nras
Hras/Kras/Nras -> Raf1
Raf1 -> Map2k1/Map2k2
Map2k1/Map2k2 -> Mapk3/Mapk1 (phosphorylation)
Mapk3/Mapk1 -> Pla2g4b group (Pla2g4b, Pla2g4d, Pla2g4a, Pla2g4e, Pla2g4f, Pla2g4c)
Pla2g4b group -> Arachidonate

## Genes
Alox5 (101961447): polyunsaturated fatty acid 5-lipoxygenase [K00461; EC 1.13.11.34]
101962660: phosphatidylinositol-4,5-bisphosphate 3-kinase catalytic subunit alpha/beta/delta [K00922; EC 2.7.1.153]
101965906: phosphatidylinositol-4,5-bisphosphate 3-kinase catalytic subunit alpha/beta/delta [K00922; EC 2.7.1.153]
101968896: phosphatidylinositol-4,5-bisphosphate 3-kinase catalytic subunit alpha/beta/delta [K00922; EC 2.7.1.153]
Pik3cb (101970750): phosphatidylinositol 4,5-bisphosphate 3-kinase catalytic subunit beta isoform [K00922; EC 2.7.1.153]
Pik3ca (101976353): phosphatidylinositol 4,5-bisphosphate 3-kinase catalytic subunit alpha isoform [K00922; EC 2.7.1.153]
Pik3cd (101978230): phosphatidylinositol 4,5-bisphosphate 3-kinase catalytic subunit delta isoform isoform X1 [K00922; EC 2.7.1.153]
Plcg1 (101955103): 1-phosphatidylinositol 4,5-bisphosphate phosphodiesterase gamma-1 [K01116; EC 3.1.4.11]
Pik3r1 (101962360): phosphatidylinositol 3-kinase regulatory subunit alpha isoform X1 [K02649]
Pik3r2 (101964684): phosphatidylinositol 3-kinase regulatory subunit beta [K02649]
Pik3r3 (101972903): phosphatidylinositol 3-kinase regulatory subunit gamma [K02649]
Prkca (101970466): protein kinase C alpha type [K02677; EC 2.7.11.13]
Hras (101959985): GTPase HRas isoform X2 [K02833]
Inpp5d (101976904): phosphatidylinositol 3,4,5-trisphosphate 5-phosphatase 1 isoform X1 [K03084; EC 3.1.3.86]
Sos1 (101960867): son of sevenless homolog 1 isoform X1 [K03099]
Sos2 (101963124): son of sevenless homolog 2 [K03099]
Tnf (101964913): tumor necrosis factor [K03156]
Grb2 (101959359): growth factor receptor-bound protein 2 [K04364]
Raf1 (101976082): RAF proto-oncogene serine/threonine-protein kinase isoform X1 [K04366; EC 2.7.11.1]
Map2k1 (101971364): dual specificity mitogen-activated protein kinase kinase 1 isoform X1 [K04368; EC 2.7.12.2]
Map2k2 (101974776): dual specificity mitogen-activated protein kinase kinase 2 [K04369; EC 2.7.12.2]
Mapk3 (101957333): mitogen-activated protein kinase 3 [K04371; EC 2.7.11.24]
Mapk1 (101970679): mitogen-activated protein kinase 1 [K04371; EC 2.7.11.24]
Rac1 (101963776): ras-related C3 botulinum toxin substrate 1 [K04392]
Map2k4 (101975990): dual specificity mitogen-activated protein kinase kinase 4 isoform X1 [K04430; EC 2.7.12.2]
Map2k7 (101971730): dual specificity mitogen-activated protein kinase kinase 7 isoform X2 [K04431; EC 2.7.12.2]
Map2k3 (101960440): dual specificity mitogen-activated protein kinase kinase 3 isoform X1 [K04432; EC 2.7.12.2]
Mapk8 (101963371): mitogen-activated protein kinase 8 isoform X2 [K04440; EC 2.7.11.24]
Mapk10 (101976523): mitogen-activated protein kinase 10 isoform X1 [K04440; EC 2.7.11.24]
Mapk9 (101978549): mitogen-activated protein kinase 9 isoform X2 [K04440; EC 2.7.11.24]
Mapk11 (101963453): mitogen-activated protein kinase 11 [K04441; EC 2.7.11.24]
Mapk12 (101963744): mitogen-activated protein kinase 12 isoform X1 [K04441; EC 2.7.11.24]
Mapk13 (101965101): mitogen-activated protein kinase 13 isoform X2 [K04441; EC 2.7.11.24]
Mapk14 (101965394): mitogen-activated protein kinase 14 isoform X1 [K04441; EC 2.7.11.24]
Akt2 (101955522): RAC-beta serine/threonine-protein kinase [K04456; EC 2.7.11.1]
Akt1 (101969987): RAC-alpha serine/threonine-protein kinase isoform X1 [K04456; EC 2.7.11.1]
Akt3 (101972098): RAC-gamma serine/threonine-protein kinase isoform X1 [K04456; EC 2.7.11.1]
Il3 (101960709): interleukin-3 [K04736]
Csf2 (101976851): granulocyte-macrophage colony-stimulating factor [K05427]
Il5 (101974589): interleukin-5 [K05428]
Il13 (101960414): interleukin-13 [K05435]
Fyn (101965086): tyrosine-protein kinase Fyn isoform X1 [K05703; EC 2.7.10.2]
Vav2 (101958429): LOW QUALITY PROTEIN: guanine nucleotide exchange factor VAV2 [K05730]
Vav1 (101962974): proto-oncogene vav [K05730]
Vav3 (101977694): guanine nucleotide exchange factor VAV3 isoform X2 [K05730]
Lyn (101967940): tyrosine-protein kinase Lyn isoform X1 [K05854; EC 2.7.10.2]
Syk (101975184): tyrosine-protein kinase SYK [K05855; EC 2.7.10.2]
Plcg2 (101973111): 1-phosphatidylinositol 4,5-bisphosphate phosphodiesterase gamma-2 [K05859; EC 3.1.4.11]
Pdpk1 (101962346): 3-phosphoinositide-dependent protein kinase 1 isoform X5 [K06276; EC 2.7.11.1]
Lcp2 (101956879): lymphocyte cytosolic protein 2 [K07361]
Lat (101961338): linker for activation of T-cells family member 1 [K07362]
Btk (101966579): tyrosine-protein kinase BTK isoform X2 [K07370; EC 2.7.10.2]
Kras (101964114): GTPase KRas isoform X1 [K07827]
Nras (101975906): GTPase NRas [K07828]
Rac2 (101973902): ras-related C3 botulinum toxin substrate 2 [K07860]
Rac3 (101960404): ras-related C3 botulinum toxin substrate 3 [K07861]
Fcer1g (101964534): high affinity immunoglobulin epsilon receptor subunit gamma [K07983]
Fcer1a (101954698): high affinity immunoglobulin epsilon receptor subunit alpha [K08089]
Ms4a2 (101954748): high affinity immunoglobulin epsilon receptor subunit beta [K08090]
Gab2 (101968814): GRB2-associated-binding protein 2 isoform X1 [K08091]
Pla2g4b (101955436): cytosolic phospholipase A2 beta isoform X1 [K16342; EC 3.1.1.4]
Pla2g4d (101956312): cytosolic phospholipase A2 delta isoform X2 [K16342; EC 3.1.1.4]
Pla2g4a (101958450): cytosolic phospholipase A2 [K16342; EC 3.1.1.4]
Pla2g4e (101972153): cytosolic phospholipase A2 epsilon isoform X1 [K16342; EC 3.1.1.4]
Pla2g4f (101972421): cytosolic phospholipase A2 zeta isoform X2 [K16342; EC 3.1.1.4]
Pla2g4c (101973859): cytosolic phospholipase A2 gamma isoform X1 [K16342; EC 3.1.1.4]
Alox5ap (101963472): arachidonate 5-lipoxygenase-activating protein [K20735]
